A KEGG organism pathway
Organism: Hyphomonas neptunium (Prokaryotes > Bacteria > Alphaproteobacteria > Hyphomonas)
Genes are placed on KEGG's reference pathway by orthology. The organism may not use every step.

[Reactions]
- epsilon-Caprolactone => 6-Hydroxyhexanoic acid. epsilon-Caprolactone + H2O <=> 6-Hydroxyhexanoic acid (R03751, EC 3.1.1.17). Catalysed by gluconolactonase: HNE_0464.
- Adipyl-CoA => 5-Carboxy-2-pentenoyl-CoA. Adipyl-CoA + FAD <=> 5-Carboxy-2-pentenoyl-CoA + FADH2 (R06943, EC 1.3.99.-). Catalysed by acyl-CoA dehydrogenase: HNE_2810.
- 5-Carboxy-2-pentenoyl-CoA => (3S)-3-Hydroxyadipyl-CoA. 5-Carboxy-2-pentenoyl-CoA + H2O <=> (3S)-3-Hydroxyadipyl-CoA (R06942, EC 4.2.1.17). Catalysed by enoyl-CoA hydratase: HNE_0566; 3-hydroxyacyl-CoA dehydrogenase / enoyl-CoA hydratase / 3-hydroxybutyryl-CoA epimerase: HNE_0672.
- (3S)-3-Hydroxyadipyl-CoA => 3-Oxoadipyl-CoA. (3S)-3-Hydroxyadipyl-CoA + NAD+ <=> 3-Oxoadipyl-CoA + NADH + H+ (R06941, EC 1.1.1.35). Catalysed by 3-hydroxyacyl-CoA dehydrogenase / enoyl-CoA hydratase / 3-hydroxybutyryl-CoA epimerase: HNE_0672.
- Cyclohexyl isocyanide => N-Cyclohexylformamide. N-Cyclohexylformamide <=> Cyclohexyl isocyanide + H2O (R05771, EC 4.2.1.103). Catalysed by cyclohexyl-isocyanide hydratase: HNE_1952.

Name of this pathway: Caprolactam degradation - Hyphomonas neptunium
KEGG pathway hne00930
Class: Metabolism > Xenobiotics biodegradation and metabolism
